Protein homeostasis > autophagy > phagophore expansion > membrane shuttling > ATG9-2-18 membrane-recruiting complex > component ATG18
Ceratophyllum demersum, MapMan bin assignment (PLAZA 5.0)

Identifier: 19.3.3.5.1.3
Parent bin: Protein homeostasis > autophagy > phagophore expansion > membrane shuttling > ATG9-2-18 membrane-recruiting complex

Genes assigned to this bin (9):
- CDE02G0084
- CDE06G0193
- CDE05G2341
- CDE11G0177
- CDE02G0976
- CDE05G0276
- CDE07G0439
- CDE09G0870
- CDE08G1043
